One subsystem of EMBL GEMs Bacillus farraginis DSM 16013, a genome-scale metabolic model of Bacillus farraginis DSM 16013: 4 reactions and 5 genes.
The model file names no subsystems; reactions are grouped by the subsystem or pathway that their identifiers have in BiGG, VMH, KEGG or MetaCyc, so a group may be only a fragment of its pathway.

- AMP + Inorganic triphosphate <-> ADP + Diphosphate in the cytosol. Adenylate kinase (Inorganic triphosphate) (EC 2.7.4.3), encoded by WP_058005983.1.
- CMP + H+ + H2O -> Ammonium + UMP in the cytosol. CMP deaminase (EC 3.5.4.12), encoded by WP_058002118.1.
- ATP + Ammonium + UTP -> ADP + CTP + 2 H+ + Phosphate in the cytosol. CTP synthase  NH3 (EC 6.3.4.2), encoded by WP_058006760.1.
- H+ + H2O + 5-Methylcytosine <-> Ammonium + Thymine in the cytosol. 5-Methylcytosine aminohydrolase (EC 3.5.4.1), encoded by WP_058006583.1 or WP_058006779.1.

Subsystem: Nucleotide Metabolism